Organism: Mannheimia granulomatis. Proteins placed by automatic annotation (unreviewed entries).

Sub-pathway: L-serine from 3-phospho-D-glycerate
Step 1 of 3: phosphoglycerate dehydrogenase (EC 1.1.1.95); 2-oxoglutarate reductase (EC 1.1.1.399). Genes: AK33_11215 (A0A011LVR9)
  (2R)-3-phosphoglycerate + NAD(+) = 3-phosphooxypyruvate + NADH + H(+) [RHEA:12641]
  (R)-2-hydroxyglutarate + NAD(+) = 2-oxoglutarate + NADH + H(+) [RHEA:49612]
Step 2 of 3: phosphoserine transaminase (EC 2.6.1.52). Genes: serC (AK33_06820, A0A011P5S6)
  O-phospho-L-serine + 2-oxoglutarate = 3-phosphooxypyruvate + L-glutamate [RHEA:14329]
  4-(phosphooxy)-L-threonine + 2-oxoglutarate = (R)-3-hydroxy-2-oxo-4-phosphooxybutanoate + L-glutamate [RHEA:16573]
Step 3 of 3: phosphoserine phosphatase (EC 3.1.3.3). Genes: AK33_01740 (A0A011M0W3)
  O-phospho-D-serine + H2O = D-serine + phosphate [RHEA:24873]
  O-phospho-L-serine + H2O = L-serine + phosphate [RHEA:21208]

Pathway: L-serine biosynthesis (amino-acid biosynthesis) in Mannheimia granulomatis.
